Pathway: MAPK signaling pathway - Lagenorhynchus albirostris (white-beaked dolphin)
KEGG pathway lalb04010
Organism: Lagenorhynchus albirostris (white-beaked dolphin) (Eukaryotes > Animals > Mammals > Artiodactyla)
Genes are placed on KEGG's reference pathway by orthology. The organism may not use every step.
Class: Environmental Information Processing > Signal transduction

Interactions and regulation (reference wiring, genes placed by orthology):
  3',5'-Cyclic AMP activates RAPGEF2 and PRKACB/PRKACA.
  RAPGEF2 activates HRAS group (HRAS, KRAS, NRAS, RRAS, RRAS2, MRAS, 132518481 [HRAS]).
  HRAS group activates BRAF, RAF1 and ARAF.
  HRAS group is linked to MAP3K1 (relation type not given).
  ARAF activates MAP2K1 and MAP2K2 by phosphorylation.
  MAP2K2 phosphorylates MAPK3/MAPK1.
  MAPK3/MAPK1 binds LAMTOR3.
  MAPK3/MAPK1 phosphorylates MAPT, STMN1, PLA2G4A group (PLA2G4A, PLA2G4E, PLA2G4F, PLA2G4D, 132519755 [PLA2G4]), MKNK1/MKNK2, RPS6KA3 group (RPS6KA3, RPS6KA6, RPS6KA1, RPS6KA2), ELK1, ELK4 and the complex of MYC + MAX.
  LAMTOR3 binds MAP2K1 and MAP2K2.
  MAP2K1 phosphorylates MAPK3/MAPK1.
  RPS6KA3 group phosphorylates ATF4.
  MKNK1/MKNK2 phosphorylates ATF4.
  RAF1 phosphorylates MAP2K1 and MAP2K2.
  BRAF phosphorylates MAP2K1 and MAP2K2.
  MAP3K1 phosphorylates CHUK/IKBKB/IKBKG, MAP2K4, MAP2K1 and MAP2K2.
  CHUK/IKBKB/IKBKG acts indirectly on NFKB1/NFKB2/RELA.
  MAP2K4 binds MAPK8IP3, CRKL/CRK, FLNA and ARRB2/ARRB1.
  MAP2K4 phosphorylates MAPK8/MAPK9/MAPK10.
  MAPK8IP3 binds MAP3K1.
  MAPK8/MAPK9/MAPK10 binds MAPK8IP3 and CRKL/CRK.
  MAPK8/MAPK9/MAPK10 phosphorylates JUN/FOS, JUND, ELK1 and TP53.
  MAPK8/MAPK9/MAPK10 inhibits NFATC1 and NFATC3 by phosphorylation.
  PRKACB/PRKACA phosphorylates RAP1A/RAP1B.
  RAP1A/RAP1B activates BRAF.
  Diacylglycerol activates PRKCA/PRKCB/PRKCG and PRKACB/PRKACA.
  PRKCA/PRKCB/PRKCG phosphorylates HRAS group and RAF1.
  CACNA1A group (CACNA1A, CACNA1B, CACNA1C, CACNA1D, CACNA1E, CACNA1F, CACNA1G, CACNA1H, CACNA1I, CACNA1S, CACNA2D1, CACNA2D2, CACNA2D3, CACNA2D4, CACNB1, CACNB2, CACNG1, CACNG2, CACNG3, CACNG4, CACNG5, CACNG6, CACNG7, CACNG8) is linked to RASGRF1/RASGRF2 and RASGRP1 group (RASGRP1, RASGRP2, RASGRP3, RASGRP4) via Calcium cation.
  RASGRP1 group activates HRAS group.
  RASGRF1/RASGRF2 activates HRAS group.
  EGF group (EGF, TGFA, EREG, AREG, FGF1, FGF2, FGF8, FGF9, FGF20, FGF16, FGF10, FGF22, FGF18, FGF5, FGF7, FGF17, FGF3, FGF4, FGF6, FGF19, FGF21, FGF23, NGF, BDNF, NTF3, NTF4, INS, IGF1, IGF2, PDGFA, PDGFB, PDGFC, PDGFD, CSF1, KITLG, FLT3LG, VEGFA, VEGFB, PGF, VEGFC, VEGFD, HGF, ANGPT1, ANGPT2, ANGPT4, EFNA1, EFNA3, EFNA4, EFNA5, EFNA2, GDNF, NRTN, ARTN, PSPN) activates EGFR group (EGFR, ERBB2, ERBB3, ERBB4, FGFR1, FGFR2, FGFR3, FGFR4, NGFR, NTRK1, NTRK2, INSR, IGF1R, PDGFRA, PDGFRB, CSF1R, KIT, FLT3, FLT4, KDR, MET, TEK, EPHA2, RET).
  GNA12/GNG12/GNG14 activates RASA2.
  RASA2 inhibits HRAS group.
  SOS2/SOS1 binds GRB2.
  SOS2/SOS1 activates HRAS group.
  GRB2 binds EGFR group.
  NF1 inhibits HRAS group.
  RASA1 inhibits HRAS group.
  PTPRR group (PTPRR, PTPN5, PTPN7, DUSP3) inhibits MAPK3/MAPK1 by dephosphorylation.
  DUSP1 group (DUSP1, DUSP5, DUSP4, DUSP8, DUSP7, DUSP16, DUSP2, DUSP6, DUSP9, DUSP10) inhibits MAPK3/MAPK1 by dephosphorylation.
  HSPA6 group (HSPA6, HSPA8, 132508028 [HSPA1_6_8], 132521738 [HSPA1_6_8], 132524651 [HSPA1_6_8], 132527469 [HSPA1_6_8], 132527470 [HSPA1_6_8], 132527472 [HSPA1_6_8]) inhibits MAPK8/MAPK9/MAPK10.
  PPP3CB group (PPP3CB, PPP3CA, PPP3CC, PPP3R2, PPP3R1) dephosphorylates NFATC1 and NFATC3.
  The complex of ELK4 + ELK1 induces expression of FOS.
  RAC1 group (RAC1, CDC42, RAC2, RAC3, 132514445 [RAC1]) activates MAP3K1 and PAK1/PAK2.
  PAK1/PAK2 phosphorylates MAP3K2/MAP3K3.
  MAP4K4 phosphorylates MAP3K1.
  MAP4K3 phosphorylates MAP3K1.
  MAP3K9/MAP3K10/MAP3K21 phosphorylates MAP2K7.
  MAP2K7 binds MAPK8IP3.
  MAP2K7 phosphorylates MAPK8/MAPK9/MAPK10.
  MAP3K8 phosphorylates MAP3K14, CHUK/IKBKB/IKBKG, MAP2K1 and MAP2K2.
  MAP3K14 acts indirectly on NFKB1/NFKB2/RELA.
  MAP3K14 phosphorylates CHUK/IKBKB/IKBKG.
  PPM1A inhibits MAP2K3, MAP2K6, MAP2K7 and MAP2K4 by dephosphorylation.
  MAP2K6 phosphorylates MAPK13 group (MAPK13, MAPK14, MAPK11, MAPK12).
  MAPK13 group phosphorylates ATF2, ELK1, TP53, ELK4, DDIT3, MAX, MEF2C, MAPKAPK5, MAPKAPK2/MAPKAPK3, RPS6KA5/RPS6KA4 and CDC25B.
  RPS6KA5/RPS6KA4 phosphorylates ATF4.
  MAPKAPK2/MAPKAPK3 phosphorylates HSPB1 and ATF4.
  MAPKAPK5 phosphorylates HSPB1.
  MAP2K3 phosphorylates MAPK13 group.
  MAPK8IP1 binds MAPK8/MAPK9/MAPK10, MAP2K7, MAP3K11 and MAP4K1.
  MAP4K1 phosphorylates MAP3K11.
  MAP3K11 binds MAPK8IP3.
  MAP3K11 phosphorylates MAP2K7.
  DUSP5 group (DUSP5, DUSP4, DUSP8, DUSP7, DUSP16, DUSP2, DUSP9, DUSP10) inhibits MAPK8/MAPK9/MAPK10 and MAPK13 group by dephosphorylation.
  MECOM inhibits MAPK8/MAPK9/MAPK10.
  TNF activates TNFRSF1A.
  TNFRSF1A is linked to TRADD (relation type not given).
  TRADD activates TRAF2.
  TRADD indirectly activates CASP3.
  CASP3 activates STK4, PAK1/PAK2 and MAP3K1.
  TRAF2 activates MAP4K2, MAP3K5, MAP3K1 and TAB1.
  TAB1 activates MAP3K7.
  MAP3K7 phosphorylates MAP3K14, CHUK/IKBKB/IKBKG, MAP2K3, MAP2K6 and NLK.
  MAP3K5 phosphorylates MAP2K3 and MAP2K6.
  IL1A/IL1B activates IL1R1/IL1RAP.
  IL1R1/IL1RAP activates MYD88.
  MYD88 activates IRAK1/IRAK4.
  IRAK1/IRAK4 indirectly activates TRAF6.
  TRAF6 binds TAB1.
  FASLG activates FAS.
  FAS activates DAXX.
  DAXX activates MAP3K5.
  TGFB1/TGFB2/TGFB3 activates TGFBR2/TGFBR1.
  TGFBR2/TGFBR1 activates DAXX.
  Lipopolysaccharide activates CD14.
  CD14 acts indirectly on TAB1.
  MAP3K13 phosphorylates MAP2K7.
  MAP3K20 phosphorylates MAP2K7.
  MAP3K6 phosphorylates MAP2K3 and MAP2K6.
  AKT3/AKT2/AKT1 inhibits MAP3K5 and MAP2K4 by phosphorylation.
  PTPRR group inhibits MAPK8/MAPK9/MAPK10 and MAPK13 group by dephosphorylation.
  GADD45A/GADD45B/GADD45G activates MAP3K4.
  MAP3K4 activates MAP2K3 and MAP2K6 by phosphorylation.
  TAB2 binds TRAF6.
  TAB2 activates MAP3K7.
  ECSIT binds TRAF6.
  TAOK3/TAOK2/TAOK1 activates MAP2K3 and MAP2K6 by phosphorylation.
  PPM1B inhibits MAP3K7 by dephosphorylation.
  PPP5C inhibits MAP3K5 by dephosphorylation.
  MAP2K5 phosphorylates MAPK7.
  MAPK7 phosphorylates NR4A1.

Genes:
  CASP3 (132512779): caspase 3 [K02187; EC 3.4.22.56]
  DAXX (132527237): death-associated protein 6 [K02308]
  NFKB1 (132519670): nuclear factor NF-kappa-B p105 subunit [K02580]
  NGF (132516010): nerve growth factor, beta [K02582]
  NGFR (132510896): tumor necrosis factor receptor superfamily member 16 [K02583]
  PRKCA (132511773): classical protein kinase C alpha type [K02677; EC 2.7.11.13]
  132518481: GTPase HRas [K02833]
  HRAS (132525489): GTPase HRas [K02833]
  SOS2 (132516433): son of sevenless [K03099]
  SOS1 (132531041): son of sevenless [K03099]
  TNF (132528203): tumor necrosis factor superfamily, member 2 [K03156]
  TNFRSF1A (132530054): tumor necrosis factor receptor superfamily member 1A [K03158]
  TRADD (132510305): tumor necrosis factor receptor type 1-associated DEATH domain protein [K03171]
  TRAF2 (132523161): TNF receptor-associated factor 2 [K03173; EC 2.3.2.27]
  TRAF6 (132525849): TNF receptor-associated factor 6 [K03175; EC 2.3.2.27]
  NTRK1 (132515920): neurotrophic tyrosine kinase receptor type 1 [K03176; EC 2.7.10.1]
  132508028: LOW QUALITY PROTEIN: heat shock cognate 71 kDa protein-like [K03283]
  HSPA6 (132511370): (RefSeq) LOW QUALITY PROTEIN: heat shock 70 kDa protein 6 [K03283]
  132521738: LOW QUALITY PROTEIN: heat shock cognate 71 kDa protein-like [K03283]
  132524651: LOW QUALITY PROTEIN: heat shock cognate 71 kDa protein-like [K03283]
  HSPA8 (132526393): (RefSeq) heat shock cognate 71 kDa protein [K03283]
  132527469: heat shock 70 kDa protein 1B [K03283]
  132527470: heat shock 70 kDa protein 1B [K03283]
  132527472: heat shock 70 kDa protein 1-like [K03283]
  CACNA1A (132517550): voltage-dependent calcium channel P/Q type alpha-1A [K04344]
  PRKACB (132514668): protein kinase A [K04345; EC 2.7.11.11]
  PRKACA (132517583): protein kinase A [K04345; EC 2.7.11.11]
  GNA12 (132505945): guanine nucleotide-binding protein subunit alpha-12 [K04346]
  GNG12 (132514702): guanine nucleotide-binding protein G(I)/G(S)/G(O) subunit gamma-12 [K04347]
  GNG14 (132518672): guanine nucleotide-binding protein G(I)/G(S)/G(O) subunit gamma-12 [K04347]
  PPP3CB (132506700): (RefSeq) serine/threonine-protein phosphatase 2B catalytic subunit beta isoform isoform X1 [K04348; EC 3.1.3.16]
  PPP3CA (132519669): (RefSeq) protein phosphatase 3 catalytic subunit alpha isoform X1 [K04348; EC 3.1.3.16]
  PPP3CC (132523855): (RefSeq) serine/threonine-protein phosphatase 2B catalytic subunit gamma isoform isoform X1 [K04348; EC 3.1.3.16]
  RASGRF1 (132532380): Ras-specific guanine nucleotide-releasing factor 1 [K04349]
  RASGRP1 (132518996): RAS guanyl-releasing protein 1 [K04350]
  RASA1 (132516935): Ras GTPase-activating protein 1 [K04352]
  RAP1A (132514521): Ras-related protein Rap-1A [K04353]
  BDNF (132525204): brain-derived neurotrophic factor [K04355]
  NTF3 (132530060): neurotrophin 3 [K04356]
  EGF (132519463): epidermal growth factor [K04357]
  FGF8 (132507133): fibroblast growth factor [K04358]
  FGF9 (132508875): fibroblast growth factor [K04358]
  FGF20 (132512705): fibroblast growth factor [K04358]
  FGF16 (132513636): fibroblast growth factor [K04358]
  FGF10 (132518041): fibroblast growth factor [K04358]
  FGF22 (132518499): fibroblast growth factor [K04358]
  FGF18 (132518588): fibroblast growth factor [K04358]
  FGF5 (132519267): fibroblast growth factor [K04358]
  FGF7 (132520875): fibroblast growth factor [K04358]
  FGF17 (132523011): fibroblast growth factor [K04358]
  FGF3 (132526587): fibroblast growth factor [K04358]
  FGF4 (132526588): fibroblast growth factor [K04358]
  FGF6 (132530069): fibroblast growth factor [K04358]
  PDGFA (132505226): platelet-derived growth factor subunit A [K04359]
  NTRK2 (132523758): neurotrophic tyrosine kinase receptor type 2 [K04360; EC 2.7.10.1]
  EGFR (132524903): epidermal growth factor receptor [K04361; EC 2.7.10.1]
  FGFR1 (132512743): fibroblast growth factor receptor 1 [K04362; EC 2.7.10.1]
  PDGFRA (132519840): platelet-derived growth factor receptor alpha [K04363; EC 2.7.10.1]
  GRB2 (132511727): growth factor receptor-bound protein 2 [K04364]
  BRAF (132524511): B-Raf proto-oncogene serine/threonine-protein kinase [K04365; EC 2.7.11.1]
  RAF1 (132526780): RAF proto-oncogene serine/threonine-protein kinase [K04366; EC 2.7.11.1]
  MAP2K1 (132522244): mitogen-activated protein kinase kinase 1 [K04368; EC 2.7.12.2]
  MAP2K2 (132517752): mitogen-activated protein kinase kinase 2 [K04369; EC 2.7.12.2]
  LAMTOR3 (132519662): ragulator complex protein LAMTOR3 [K04370]
  MAPK3 (132504703): mitogen-activated protein kinase 1/3 [K04371; EC 2.7.11.24]
  MAPK1 (132532361): mitogen-activated protein kinase 1/3 [K04371; EC 2.7.11.24]
  MKNK1 (132514810): MAP kinase interacting serine/threonine kinase [K04372; EC 2.7.11.1]
  MKNK2 (132517804): MAP kinase interacting serine/threonine kinase [K04372; EC 2.7.11.1]
  RPS6KA3 (132512855): ribosomal protein S6 kinase alpha-1/2/3/6 [K04373; EC 2.7.11.1]
  RPS6KA6 (132512998): ribosomal protein S6 kinase alpha-1/2/3/6 [K04373; EC 2.7.11.1]
  RPS6KA1 (132515073): ribosomal protein S6 kinase alpha-1/2/3/6 [K04373; EC 2.7.11.1]
  RPS6KA2 (132530835): ribosomal protein S6 kinase alpha-1/2/3/6 [K04373; EC 2.7.11.1]
  ATF4 (132529576): cyclic AMP-dependent transcription factor ATF-4 [K04374]
  ELK1 (132513714): ETS domain-containing protein Elk-1 [K04375]
  ELK4 (132509075): ETS domain-containing protein Elk-4 [K04376]
  MYC (132507886): Myc proto-oncogene protein [K04377]
  FOS (132511387): proto-oncogene protein c-fos [K04379]
  MAPT (132511585): (RefSeq) microtubule-associated protein tau isoform X1 [K04380]
  STMN1 (132516333): stathmin 1 [K04381]
  IL1A (132531332): interleukin 1 alpha [K04383]
  IL1R1 (132531545): interleukin 1 receptor type I [K04386]
  TGFBR2 (132527194): TGF-beta receptor type-2 [K04388; EC 2.7.11.30]
  FASLG (132515835): tumor necrosis factor ligand superfamily member 6 [K04389]
  FAS (132507130): tumor necrosis factor receptor superfamily member 6 [K04390]
  CD14 (132517124): monocyte differentiation antigen CD14 [K04391]
  RAC1 (132504801): Ras-related C3 botulinum toxin substrate 1 [K04392]
  132514445: Ras-related C3 botulinum toxin substrate 1 [K04392]
  CDC42 (132515140): cell division control protein 42 [K04393]
  GADD45A (132514703): growth arrest and DNA-damage-inducible protein [K04402]
  GADD45B (132517820): growth arrest and DNA-damage-inducible protein [K04402]
  GADD45G (132523823): growth arrest and DNA-damage-inducible protein [K04402]
  TAB1 (132529699): TAK1-binding protein 1 [K04403]
  TAB2 (132530646): TAK1-binding protein 2 [K04404]
  ECSIT (132517602): evolutionarily conserved signaling intermediate in Toll pathway [K04405]
  MAP4K3 (132531812): mitogen-activated protein kinase kinase kinase kinase 3 [K04406; EC 2.7.11.1]
  MAP4K4 (132531598): mitogen-activated protein kinase kinase kinase kinase 4 [K04407; EC 2.7.11.1]
  MAP4K1 (132510055): mitogen-activated protein kinase kinase kinase kinase 1 [K04408; EC 2.7.11.1]
  PAK1 (132526184): p21-activated kinase 1 [K04409; EC 2.7.11.1]
  PAK2 (132521112): p21-activated kinase 2 [K04410; EC 2.7.11.1]
  STK4 (132505277): serine/threonine kinase 4 [K04411]
  MAP4K2 (132525675): mitogen-activated protein kinase kinase kinase kinase 2 [K04414; EC 2.7.11.1]
  MAP3K8 (132527533): mitogen-activated protein kinase kinase kinase 8 [K04415; EC 2.7.11.25]
  MAP3K1 (132516828): mitogen-activated protein kinase kinase kinase 1 [K04416; EC 2.7.11.25]
  MAP3K9 (132514787): mitogen-activated protein kinase kinase kinase 9 [K04417; EC 2.7.11.25]
  MAP3K10 (132509702): mitogen-activated protein kinase kinase kinase 10 [K04418; EC 2.7.11.25]
  MAP3K11 (132525639): mitogen-activated protein kinase kinase kinase 11 [K04419; EC 2.7.11.25]
  MAP3K2 (132522431): mitogen-activated protein kinase kinase kinase 2 [K04420; EC 2.7.11.25]
  MAP3K3 (132510690): mitogen-activated protein kinase kinase kinase 3 [K04421; EC 2.7.11.25]
  MAP3K13 (132521057): mitogen-activated protein kinase kinase kinase 13 [K04422; EC 2.7.11.25]
  MAP3K20 (132522295): sterile alpha motif and leucine zipper containing kinase AZK [K04424; EC 2.7.11.25]
  MAP3K6 (132515057): mitogen-activated protein kinase kinase kinase 6 [K04425; EC 2.7.11.25]
  MAP3K5 (132530573): mitogen-activated protein kinase kinase kinase 5 [K04426; EC 2.7.11.25]
  MAP3K7 (132530548): mitogen-activated protein kinase kinase kinase 7 [K04427; EC 2.7.11.25]
  MAP3K4 (132530595): mitogen-activated protein kinase kinase kinase 4 [K04428; EC 2.7.11.25]
  TAOK3 (132503994): thousand and one amino acid protein kinase [K04429; EC 2.7.11.1]
  TAOK2 (132505289): thousand and one amino acid protein kinase [K04429; EC 2.7.11.1]
  TAOK1 (132510741): thousand and one amino acid protein kinase [K04429; EC 2.7.11.1]
  MAP2K4 (132511165): mitogen-activated protein kinase kinase 4 [K04430; EC 2.7.12.2]
  MAP2K7 (132517682): mitogen-activated protein kinase kinase 7 [K04431; EC 2.7.12.2]
  MAP2K3 (132512009): mitogen-activated protein kinase kinase 3 [K04432; EC 2.7.12.2]
  MAP2K6 (132511381): mitogen-activated protein kinase kinase 6 [K04433; EC 2.7.12.2]
  MAPK8IP1 (132525828): mitogen-activated protein kinase 8 interacting protein 1 [K04434]
  MAPK8IP3 (132505582): mitogen-activated protein kinase 8 interacting protein 3 [K04436]
  FLNA (132513450): filamin-A [K04437]
  CRKL (132503985): C-crk adapter molecule crk [K04438]
  CRK (132511281): C-crk adapter molecule crk [K04438]
  ARRB2 (132510729): beta-arrestin [K04439]
  ARRB1 (132526155): beta-arrestin [K04439]
  MAPK8 (132507378): mitogen-activated protein kinase 8/9/10 (c-Jun N-terminal kinase) [K04440; EC 2.7.11.24]
  MAPK9 (132517357): mitogen-activated protein kinase 8/9/10 (c-Jun N-terminal kinase) [K04440; EC 2.7.11.24]
  MAPK10 (132519247): mitogen-activated protein kinase 8/9/10 (c-Jun N-terminal kinase) [K04440; EC 2.7.11.24]
  MAPK13 (132527277): p38 MAP kinase [K04441; EC 2.7.11.24]
  MAPK14 (132527278): p38 MAP kinase [K04441; EC 2.7.11.24]
  MAPK11 (132528628): p38 MAP kinase [K04441; EC 2.7.11.24]
  MAPK12 (132529799): p38 MAP kinase [K04441; EC 2.7.11.24]
  MAPKAPK5 (132503844): mitogen-activated protein kinase-activated protein kinase 5 [K04442; EC 2.7.11.1]
  MAPKAPK2 (132509289): mitogen-activated protein kinase-activated protein kinase 2 [K04443; EC 2.7.11.1]
  MAPKAPK3 (132526972): mitogen-activated protein kinase-activated protein kinase 3 [K04444; EC 2.7.11.1]
  RPS6KA5 (132531726): ribosomal protein S6 kinase alpha-5 [K04445; EC 2.7.11.1]
  NFATC1 (132504443): nuclear factor of activated T-cells, cytoplasmic 1 [K04446]
  JUN (132514741): transcription factor AP-1 [K04448]
  JUND (132517478): transcription factor jun-D [K04449]
  ATF2 (132522285): cyclic AMP-dependent transcription factor ATF-2 [K04450]
  TP53 (132510669): tumor protein p53 [K04451]
  DDIT3 (132529385): DNA damage-inducible transcript 3 [K04452]
  MAX (132515111): Max protein [K04453]
  MEF2C (132516938): MADS-box transcription enhancer factor 2C [K04454]
  HSPB1 (132505558): heat shock protein beta-1 [K04455]
  AKT3 (132508501): RAC serine/threonine-protein kinase [K04456; EC 2.7.11.1]
  AKT2 (132510312): RAC serine/threonine-protein kinase [K04456; EC 2.7.11.1]
  AKT1 (132520052): RAC serine/threonine-protein kinase [K04456; EC 2.7.11.1]
  PPM1A (132515474): (RefSeq) protein phosphatase 1A [K04457; EC 3.1.3.16]
  PTPRR (132529087): (RefSeq) receptor-type tyrosine-protein phosphatase R isoform X1 [K04458; EC 3.1.3.48]
  DUSP5 (132507021): (RefSeq) dual specificity protein phosphatase 5 [K04459; EC 3.1.3.16, 3.1.3.48]
  DUSP4 (132512629): (RefSeq) dual specificity protein phosphatase 4 isoform X1 [K04459; EC 3.1.3.16, 3.1.3.48]
  DUSP8 (132525510): (RefSeq) dual specificity protein phosphatase 8 isoform X1 [K04459; EC 3.1.3.16, 3.1.3.48]
  DUSP7 (132526951): (RefSeq) dual specificity protein phosphatase 7 [K04459; EC 3.1.3.16, 3.1.3.48]
  DUSP16 (132529833): (RefSeq) dual specificity protein phosphatase 16 [K04459; EC 3.1.3.16, 3.1.3.48]
  DUSP2 (132531317): (RefSeq) dual specificity protein phosphatase 2 [K04459; EC 3.1.3.16, 3.1.3.48]
  PPP5C (132510430): (RefSeq) serine/threonine-protein phosphatase 5 [K04460; EC 3.1.3.16]
  PPM1B (132531244): (RefSeq) protein phosphatase 1B isoform X1 [K04461; EC 3.1.3.16]
  MECOM (132520985): [histone H3]-lysine9 N-methyltransferase (ecotropic virus integration site 1 protein) [K04462; EC 2.1.1.367]
  MAP2K5 (132522384): mitogen-activated protein kinase kinase 5 [K04463; EC 2.7.12.2]
  MAPK7 (132511150): mitogen-activated protein kinase 7 [K04464; EC 2.7.11.24]
  NR4A1 (132529536): nuclear receptor subfamily 4 group A member 1 [K04465]
  MAP3K14 (132511838): mitogen-activated protein kinase kinase kinase 14 [K04466; EC 2.7.11.25]
  CHUK (132507048): inhibitor of nuclear factor kappa-B kinase subunit alpha [K04467; EC 2.7.11.10]
  NLK (132511386): nemo like kinase [K04468; EC 2.7.11.24]
  NFKB2 (132507240): nuclear factor of kappa light polypeptide gene enhancer in B-cells 2 [K04469]
  IL1B (132531226): interleukin 1 beta [K04519]
  INS (132526579): insulin [K04526]
  INSR (132517699): insulin receptor [K04527; EC 2.7.10.1]
  TGFBR1 (132523490): TGF-beta receptor type-1 [K04674; EC 2.7.11.30]
  IL1RAP (132521081): interleukin 1 receptor accessory protein [K04723]
  MYD88 (132527158): myeloid differentiation primary response protein MyD88 [K04729]
  IRAK1 (132512935): interleukin-1 receptor-associated kinase 1 [K04730; EC 2.7.11.1]
  IRAK4 (132529675): interleukin-1 receptor-associated kinase 4 [K04733; EC 2.7.11.1]
  RELA (132525632): transcription factor p65 [K04735]
  CACNA1B (132522702): voltage-dependent calcium channel N type alpha-1B [K04849]
  CACNA1C (132528583): voltage-dependent calcium channel L type alpha-1C [K04850]
  CACNA1D (132526913): voltage-dependent calcium channel L type alpha-1D [K04851]
  CACNA1E (132510243): voltage-dependent calcium channel R type alpha-1E [K04852]
  CACNA1F (132512871): voltage-dependent calcium channel L type alpha-1F [K04853]
  CACNA1G (132511647): voltage-dependent calcium channel T type alpha-1G [K04854]
  CACNA1H (132506205): voltage-dependent calcium channel T type alpha-1H [K04855]
  CACNA1I (132530064): voltage-dependent calcium channel T type alpha-1I [K04856]
  CACNA1S (132507290): voltage-dependent calcium channel L type alpha-1S [K04857]
  CACNA2D1 (132524786): voltage-dependent calcium channel alpha-2/delta-1 [K04858]
  CACNA2D2 (132526978): voltage-dependent calcium channel alpha-2/delta-2 [K04859]
  CACNA2D3 (132527995): voltage-dependent calcium channel alpha-2/delta-3 [K04860]
  CACNA2D4 (132530029): voltage-dependent calcium channel alpha-2/delta-4 [K04861]
  CACNB1 (132511588): voltage-dependent calcium channel beta-1 [K04862]
  CACNB2 (132527366): voltage-dependent calcium channel beta-2 [K04863]
  CACNG1 (132511080): voltage-dependent calcium channel gamma-1 [K04866]
  CACNG2 (132529004): voltage-dependent calcium channel gamma-2 [K04867]
  CACNG3 (132505633): voltage-dependent calcium channel gamma-3 [K04868]
  CACNG4 (132511855): voltage-dependent calcium channel gamma-4 [K04869]
  CACNG5 (132511307): voltage-dependent calcium channel gamma-5 [K04870]
  CACNG6 (132509802): voltage-dependent calcium channel gamma-6 [K04871]
  CACNG7 (132509812): voltage-dependent calcium channel gamma-7 [K04872]
  CACNG8 (132509791): voltage-dependent calcium channel gamma-8 [K04873]
  ERBB2 (132511791): receptor tyrosine-protein kinase erbB-2 [K05083; EC 2.7.10.1]
  ERBB3 (132529433): receptor tyrosine-protein kinase erbB-3 [K05084; EC 2.7.10.1]
  ERBB4 (132522123): receptor tyrosine-protein kinase erbB-4 [K05085; EC 2.7.10.1]
  IGF1R (132523918): insulin-like growth factor 1 receptor [K05087; EC 2.7.10.1]
  PDGFRB (132517209): platelet-derived growth factor receptor beta [K05089; EC 2.7.10.1]
  CSF1R (132517208): macrophage colony-stimulating factor 1 receptor [K05090; EC 2.7.10.1]
  KIT (132519344): proto-oncogene tyrosine-protein kinase Kit [K05091; EC 2.7.10.1]
  FLT3 (132508987): fms-related tyrosine kinase 3 [K05092; EC 2.7.10.1]
  FGFR2 (132506718): fibroblast growth factor receptor 2 [K05093; EC 2.7.10.1]
  FGFR3 (132520086): fibroblast growth factor receptor 3 [K05094; EC 2.7.10.1]
  FGFR4 (132517323): fibroblast growth factor receptor 4 [K05095; EC 2.7.10.1]
  FLT4 (132517352): FMS-like tyrosine kinase 4 [K05097; EC 2.7.10.1]
  KDR (132519835): kinase insert domain protein receptor [K05098; EC 2.7.10.1]
  MET (132524620): proto-oncogene tyrosine-protein kinase Met [K05099; EC 2.7.10.1]
  EPHA2 (132515191): Eph receptor A2 [K05103; EC 2.7.10.1]
  TEK (132523702): endothelial-specific receptor tyrosine kinase [K05121; EC 2.7.10.1]
  RET (132507181): proto-oncogene tyrosine-protein kinase Ret [K05126; EC 2.7.10.1]
  VEGFA (132527905): vascular endothelial growth factor A [K05448]
  VEGFC (132512678): vascular endothelial growth factor C/D [K05449]
  VEGFD (132513644): vascular endothelial growth factor C/D [K05449]
  PDGFC (132519604): platelet derived growth factor C/D [K05450]
  PDGFD (132525374): platelet derived growth factor C/D [K05450]
  GDNF (132518016): glial cell derived neurotrophic factor [K05452]
  CSF1 (132514546): macrophage colony-stimulating factor 1 [K05453]
  FLT3LG (132510234): fms-related tyrosine kinase 3 ligand [K05454]
  IGF1 (132528728): insulin-like growth factor 1 [K05459]
  HGF (132524306): hepatocyte growth factor [K05460]
  KITLG (132528884): KIT ligand [K05461]
  EFNA1 (132512924): ephrin-A [K05462]
  EFNA3 (132512975): ephrin-A [K05462]
  EFNA4 (132513005): ephrin-A [K05462]
  EFNA5 (132516978): ephrin-A [K05462]
  EFNA2 (132518762): ephrin-A [K05462]
  ANGPT1 (132507767): angiopoietin 1 [K05465]
  ANGPT2 (132512553): angiopoietin 2 [K05466]
  ANGPT4 (132506020): angiopoietin 4 [K05467]
  CDC25B (132504812): (RefSeq) M-phase inducer phosphatase 2 isoform X1 [K05866; EC 3.1.3.48]
  PPP3R2 (132523081): (RefSeq) LOW QUALITY PROTEIN: calcineurin subunit B type 2 [K06268]
  PPP3R1 (132531951): (RefSeq) calcineurin subunit B type 1 [K06268]
  IKBKB (132512776): inhibitor of nuclear factor kappa-B kinase subunit beta [K07209; EC 2.7.11.10]
  IKBKG (132513395): inhibitor of nuclear factor kappa-B kinase subunit gamma [K07210]
  KRAS (132529771): GTPase KRas [K07827]
  NRAS (132514489): GTPase NRas [K07828]
  RRAS (132510244): Ras-related protein R-Ras [K07829]
  RRAS2 (132525987): Ras-related protein R-Ras2 [K07830]
  MRAS (132520914): Ras-related protein M-Ras [K07831]
  RAP1B (132529145): Ras-related protein Rap-1B [K07836]
  RAC2 (132528957): Ras-related C3 botulinum toxin substrate 2 [K07860]
  RAC3 (132510676): Ras-related C3 botulinum toxin substrate 3 [K07861]
  RAPGEF2 (132519620): Rap guanine nucleotide exchange factor 2 [K08018]
  NF1 (132511199): neurofibromin 1 [K08052]
  RASA2 (132520894): Ras GTPase-activating protein 2 [K08053]
  TGFA (132531253): transforming growth factor, alpha [K08774]
  ARAF (132514107): A-Raf proto-oncogene serine/threonine-protein kinase [K08845; EC 2.7.11.1]
  AREG (132519288): amphiregulin [K09782]
  EREG (132519289): epiregulin [K09784]
  RASGRF2 (132516925): Ras-specific guanine nucleotide-releasing factor 2 [K12326]
  RASGRP2 (132525678): RAS guanyl-releasing protein 2 [K12361]
  RASGRP3 (132531465): RAS guanyl-releasing protein 3 [K12362]
  RASGRP4 (132509428): RAS guanyl-releasing protein 4 [K12363]
  NTF4 (132509136): neurotrophin 4 [K12457]
  TGFB1 (132510414): transforming growth factor beta-1 [K13375]
  TGFB2 (132507605): transforming growth factor beta-2 [K13376]
  TGFB3 (132510481): transforming growth factor beta-3 [K13377]
  IGF2 (132525521): insulin-like growth factor 2 [K13769]
  PLA2G4A (132515781): cytosolic phospholipase A2 [K16342; EC 3.1.1.4]
  132519755: cytosolic phospholipase A2 [K16342; EC 3.1.1.4]
  PLA2G4E (132519779): cytosolic phospholipase A2 [K16342; EC 3.1.1.4]
  PLA2G4F (132519786): cytosolic phospholipase A2 [K16342; EC 3.1.1.4]
  PLA2G4D (132519800): cytosolic phospholipase A2 [K16342; EC 3.1.1.4]
  RPS6KA4 (132525679): ribosomal protein S6 kinase alpha-4 [K16510; EC 2.7.11.1]
  VEGFB (132525687): vascular endothelial growth factor B [K16858]
  PGF (132512196): placenta growth factor [K16859]
  NFATC3 (132510479): nuclear factor of activated T-cells, cytoplasmic 3 [K17333]
  PDGFB (132528641): platelet-derived growth factor subunit B [K17386]
  MAP3K21 (132506812): mitogen-activated protein kinase kinase kinase MLK4 [K17534; EC 2.7.11.25]
  DUSP3 (132512058): (RefSeq) dual specificity protein phosphatase 3 [K17614; EC 3.1.3.16, 3.1.3.48]
  PTPN5 (132525221): (RefSeq) tyrosine-protein phosphatase non-receptor type 5 [K18018; EC 3.1.3.48]
  PTPN7 (132507134): (RefSeq) LOW QUALITY PROTEIN: tyrosine-protein phosphatase non-receptor type 7 [K18019; EC 3.1.3.48]
  FGF1 (132517173): fibroblast growth factor 1 [K18496]
  FGF2 (132520018): fibroblast growth factor 2 [K18497]
  DUSP9 (132513655): (RefSeq) dual specificity protein phosphatase 9 [K18498; EC 3.1.3.16, 3.1.3.48]
  PRKCB (132504690): classical protein kinase C beta type [K19662; EC 2.7.11.13]
  PRKCG (132509757): classical protein kinase C gamma type [K19663; EC 2.7.11.13]
  DUSP10 (132515691): (RefSeq) dual specificity protein phosphatase 10 [K20216; EC 3.1.3.16, 3.1.3.48]
  DUSP1 (132517291): (RefSeq) dual specificity protein phosphatase 1 [K21278; EC 3.1.3.16, 3.1.3.48]
  DUSP6 (132528896): (RefSeq) dual specificity protein phosphatase 6 isoform X1 [K21946; EC 3.1.3.16, 3.1.3.48]
  FGF23 (132530026): fibroblast growth factor 23 [K22428]
  FGF21 (132510315): fibroblast growth factor 21 [K22429]
  FGF19 (132526027): fibroblast growth factor 19 [K22603]
  NRTN (132518727): neurturin [K25414]
  ARTN (132516236): artemin [K25415]
  PSPN (132518720): persephin [K25416]
